L-methionine biosynthesis via de novo pathway in Thermococcus barossii

Class: Amino-acid biosynthesis. Proteins placed by automatic annotation (unreviewed entries).

Other members. Genes: A3L01_00835 (A0A2Z2MNL9)
